UDP-N-acetyl-alpha-D-glucosamine biosynthesis in Nematocida displodere

Class: Nucleotide-sugar biosynthesis. Proteins placed by automatic annotation (unreviewed entries).

Sub-pathway: N-acetyl-alpha-D-glucosamine 1-phosphate from alpha-D-glucosamine 6-phosphate (route I)
Step 1 of 2: glucosamine-phosphate N-acetyltransferase (EC 2.3.1.4). Genes: NEDG_00259 (A0A177EII8)
  D-glucosamine 6-phosphate + acetyl-CoA = N-acetyl-D-glucosamine 6-phosphate + CoA + H(+) [RHEA:10292]

Sub-pathway: alpha-D-glucosamine 6-phosphate from D-fructose 6-phosphate
Step 1 of 1: glutamine--fructose-6-phosphate transaminase (isomerizing) (EC 2.6.1.16). Genes: NEDG_01951 (A0A177EHG9)
  D-fructose 6-phosphate + L-glutamine = D-glucosamine 6-phosphate + L-glutamate [RHEA:13237]
